A KEGG organism pathway
Organism: Flagellimonas aurea (Prokaryotes > Bacteria > Bacteroidota > Flagellimonas)
Derived from the reference map by orthology, which does not show that the pathway is active here.
Only part of this genome's gene assignments is listed here.

Interactions and regulation (reference wiring, genes placed by orthology):
beta-Lactam antibiotics inhibits ABWH94_04760 [acrA].

Genes:
ABWH94_04760: efflux RND transporter periplasmic adaptor subunit [K03585]

This pathway is beta-Lactam resistance - Flagellimonas aurea.
KEGG pathway faw01501
Class: Human Diseases > Drug resistance: antimicrobial
